Vitamin B12 metabolism in Paenibacillus antibioticophila GD11
Subsystem of AGORA2 Paenibacillus antibioticophila GD11, a genome-scale metabolic model of Paenibacillus antibioticophila GD11, version 2.01. It holds 15 reactions and 8 genes.
Reactions are grouped by the subsystem they have in other AGORA2 strains.

reaction | equation | compartment | EC | gene rule | PMID
adenosylcobinamide amidohydrolase | adenosyl-cobyric acid + 1-Aminopropan-2-ol <=> Adenosyl cobinamide + H2O | cytoplasm | 3.5.1.90 | TX85_RS02255 | -
Adenosyl cobinamide kinase | Adenosyl cobinamide + ATP => Adenosyl cobinamide phosphate + ADP + H+ | cytoplasm | 2.7.1.156 | TX85_RS02315 | -
Adenosyl cobinamide phosphate guanyltransferase | Adenosyl cobinamide phosphate + GTP + H+ => Adenosine-GDP-cobinamide + Diphosphate | cytoplasm | 2.7.1.156 | TX85_RS02315 | -
Adenosylcobalamin 5-phosphate synthase | Adenosine-GDP-cobinamide + N1-(alpha-D-ribosyl)-5,6-dimethylbenzimidazole => Adenosylcobalamin + GMP + H+ | cytoplasm | 3.1.3.73 | TX85_RS02320 | -
Adenosyl cobinamide kinase (GTP) | Adenosyl cobinamide + GTP => Adenosyl cobinamide phosphate + GDP + H+ | cytoplasm | 2.7.1.156 | TX85_RS02315 | -
Cobinamide adenyltransferase | ATP + Cobinamide + H+ <=> Adenosyl cobinamide + triphosphate(5-) | cytoplasm | 2.5.1.17 | - | -
adenosylcobinamide-phosphate synthase | adenosyl-cobyric acid + 1-Aminopropan-2-ol + ATP => Adenosyl cobinamide + ADP + H+ + phosphate | cytoplasm | 6.3.1.10 | TX85_RS15330 or TX85_RS02260 | -
Oxygen Independent coproporphyrinogen-III oxidase | 2 S-Adenosyl-L-methionine + Coproporphyrinogen III => 2 CO2 + 2 5-Deoxyadenosine + 2 L-methionine + Protoporphyrinogen IX | cytoplasm | 1.3.99.22 | - | -
alpha-ribazole 5-phosphate phosphatase | N1-(5-Phospho-alpha-D-ribosyl)-5,6-dimethylbenzimidazole + H2O => phosphate + N1-(alpha-D-ribosyl)-5,6-dimethylbenzimidazole | cytoplasm | 3.1.3.- | TX85_RS02265 | -
threonine-phosphate decarboxylase | H+ + L-Threonine O-3-phosphate => D-1-Aminopropan-2-ol O-phosphate + CO2 | cytoplasm | 4.1.1.81 | TX85_RS02250 | -
adenosylcobinamide-phosphate synthase | adenosyl-cobyric acid + D-1-Aminopropan-2-ol O-phosphate + ATP => Adenosyl cobinamide phosphate + ADP + H+ + phosphate | cytoplasm | 6.3.1.10 | TX85_RS02260 or TX85_RS15330 | -
S adenosyl L methionine uroporphyrinogen III C methyltransferase | S-Adenosyl-L-methionine + Uroporphyrinogen III <=> S-Adenosyl-L-homocysteine + H+ + Precorrin 1 | cytoplasm | - | TX85_RS20555 | -
S adenosyl L methionine precorrin 1 C methyltransferase | S-Adenosyl-L-methionine + Precorrin 1 <=> S-Adenosyl-L-homocysteine + dihydrosirohydrochlorin | cytoplasm | - | TX85_RS20555 | -
sirohydrochlorin dehydrogenase (NAD) | dihydrosirohydrochlorin + NAD+ => H+ + NADH + sirohydrochlorin | cytoplasm | 1.3.1.76, 2.1.1.107 | - | -
sirohydrochlorin ferrochelatase | Fe2+ + sirohydrochlorin => 3 H+ + Siroheme | cytoplasm | 2.1.1.107, 1.3.1.76, 4.99.1.4 | - | -